Glycine, serine, alanine, and threonine metabolism in Marinobacter lipolyticus SM19
Subsystem of EMBL GEMs Marinobacter lipolyticus SM19, a genome-scale metabolic model of Marinobacter lipolyticus SM19. It holds 3 reactions and 2 genes.
The model file names no subsystems; reactions are grouped by the subsystem or pathway that their identifiers have in BiGG, VMH, KEGG or MetaCyc, so a group may be only a fragment of its pathway.

- L-Homoserine + NAD+ ⇌ L-Aspartate 4-semialdehyde + H+ + NADH in the cytosol. HSDx (EC 1.1.1.3), encoded by WP_012138821.1.
- L-Allo-threonine → Acetaldehyde + Glycine in the cytosol. L-allo-Threonine Aldolase (EC 4.1.2.5), encoded by WP_012139712.1.
- L-Threonine → Acetaldehyde + Glycine in the cytosol. Threonine aldolase (EC 4.1.2.5), encoded by WP_012139712.1.